# Amino acid metabolism > biosynthesis > aspartate family > aspartate-derived amino acids > lysine > LL-diaminopimelate aminotransferase

Organism: Zostera marina
Source: MapMan bin assignment (PLAZA 5.0)

Genes assigned to this bin (1):
- Zosma05g05350

Identifier: 4.1.2.2.3.3
Parent bin: Amino acid metabolism > biosynthesis > aspartate family > aspartate-derived amino acids > lysine
